One subsystem of 2292441.3 (emmamglass/ProbioticsAndWomensHealth), a genome-scale metabolic model of Paratractidigestivibacter faecalis: 39 reactions and 35 genes.
The model file names no subsystems; reactions are grouped by the subsystem or pathway that their identifiers have in BiGG, VMH, KEGG or MetaCyc, so a group may be only a fragment of its pathway.
The model names genes by KEGG entries, such as olo:ADJ70_00365. These are probably homologs, not this organism's own genes.

reaction | equation | compartment | EC | gene rule | PMID
CARBPSYN-RXN | L-Glutamine + H2CO3 + H2O + 2 ATP → 2 ADP + L-Glutamate + Carbamoylphosphate + Phosphate + 2 H+ | cytosol | 6.3.5.5 | haxi:HAALTHF_04080n or olo:ADJ70_00365 or olo:ADJ70_00370 or ctc:CTC_01706 | -
ASPCARBTRANS-RXN | L-Aspartate + Carbamoylphosphate → N-Carbamoyl-L-aspartate + Phosphate + H+ | cytosol | 2.1.3.2 | ols:Olsu_0992 | -
Dihydroorotase | H+ + N-Carbamoyl-L-aspartate ⇌ H2O + S-Dihydroorotate | cytosol | 3.5.2.3 | olo:ADJ70_13470 | -
(S)-Dihydroorotate:Nad+ Oxidoreductase | S-Dihydroorotate + NAD ⇌ Orotate + NADH + H+ | cytosol | 1.3.1.14, 1.3.3.2 | pcat:Pcatena_07380 | -
OPRT | Orotidylic acid + PPi + H+ ⇌ PRPP + Orotate | cytosol | 2.4.2.10 | ols:Olsu_1574 | -
UMP diphosphorylase | Uracil + PRPP → PPi + H+ + UMP | cytosol | 2.4.2.9 | ols:Olsu_0993 or ols:Olsu_0123 | -
Ump Kinase | ATP + H+ + UMP ⇌ ADP + UDP | cytosol | 2.7.4.14, 2.7.4.22, 2.7.4.4 | ols:Olsu_0916 or olo:ADJ70_13000 or ols:Olsu_0897 | -
Rxnqt-4150 | H2O + UMP → Uridine + Phosphate | cytosol | 3.1.3.5 | bih:BIP78_1623 or tco:Theco_3574 | -
Cytidine Deaminase | H2O + H+ + Cytidine ⇌ NH3 + Uridine | cytosol | 3.5.4.5 | dau:Daud_2046 | -
Cytidylate Kinase | dCMP + ATP + H+ ⇌ dCDP + ADP | cytosol | 2.7.4.14, 2.7.4.25 | ols:Olsu_0916 or olo:ADJ70_13000 | -
Cytidylate Kinase | CMP + ATP + H+ ⇌ CDP + ADP | cytosol | 2.7.4.14, 2.7.4.25 | ols:Olsu_0916 or olo:ADJ70_13000 | -
Uridine triphosphate pyrophosphohydrolase | UTP + H2O → PPi + 2 H+ + UMP | cytosol | 3.6.1.19, 3.6.1.8 | roo:G5S37_30000 | -
Udpglucose Pyrophosphohydrolase | H2O + UDP-glucose → 2 H+ + Glucose-1-phosphate + UMP | cytosol | 3.6.1.45, 3.6.1.8, 3.6.1.9 | roo:G5S37_30000 | -
CTP synthase | H2O + ATP + L-Glutamine + UTP → ADP + Phosphate + L-Glutamate + CTP + 2 H+ | cytosol | 6.3.4.2 | pcat:Pcatena_06270 | -
Ctp Diphosphohydrolase (Diphosphate-Forming) | CTP + H2O → PPi + CMP + 2 H+ | cytosol | 3.6.1.-, 3.6.1.65, 3.6.1.8 | roo:G5S37_30000 | -
2'-Deoxyuridine 5'-Triphosphate:Oxydized-Thioredoxin 2'-Oxidoreductase | CTP + trdrd ⇌ dCTP + H2O + trdox | cytosol | 1.17.4.2 | cace:CACET_c36640 | -
Thioredoxin Reductase (Nadph) | NADPH + H+ + trdox ⇌ NADP + trdrd | cytosol | 1.6.4.5, 1.8.1.9 | mhad:B586_16720 or olo:ADJ70_13160 | -
2'-Deoxyuridine 5'-Triphosphate:Oxydized-Thioredoxin 2'-Oxidoreductase | UTP + trdrd ⇌ H2O + dUTP + trdox | cytosol | 1.17.4.2 | cace:CACET_c36640 | -
Dutp Pyrophosphatase | dUTP + H2O → PPi + 2 H+ + dUMP | cytosol | 3.6.1.19, 3.6.1.23 | pcat:Pcatena_07830 or apv:Apar_0166 or gct:GC56T3_0826 | -
ATP:dUMP phosphotransferase | dUMP + ATP + H+ ⇌ dUDP + ADP | cytosol | 2.7.4.4, 2.7.4.9 | ols:Olsu_1446 or fri:FraEuI1c_0317 | -
ATP:dUDP phosphotransferase | ATP + dUDP ⇌ ADP + dUTP | cytosol | 2.7.4.6 | - | -
5'-Nucleotidase (Dump) | H2O + dUMP → Deoxyuridine + Phosphate | cytosol | 3.1.3.5 | bih:BIP78_1623 or tco:Theco_3574 or olo:ADJ70_11600 | -
deoxyuridine:orthophosphate 2-deoxy-D-ribosyltransferase | Phosphate + Deoxyuridine ⇌ Uracil + deoxyribose-1-phosphate | cytosol | 2.4.2.1, 2.4.2.23, 2.4.2.3 | ols:Olsu_1422 | -
Uracil,Fmnh2:Oxygen Oxidoreductase (Uracil Hydroxylating, Ring-Opening) | O2 + Uracil + FMNH2 → (2Z)-3-(carbamoylamino)prop-2-eneperoxoic acid + FMN | cytosol | 1.14.99.46 | ebi:EbC_11530 | -
Deoxycytidine aminohydrolase | H2O + H+ + Deoxycytidine ⇌ NH3 + Deoxyuridine | cytosol | 3.5.4.14, 3.5.4.5 | dau:Daud_2046 | -
5,10-Methylenetetrahydrofolate:dUMP C-methyltransferase | 5-10-Methylenetetrahydrofolate + dUMP → dTMP + Dihydrofolate | cytosol | 2.1.1.45 | pcat:Pcatena_09670 | -
Thymidylate Kinase | dTMP + ATP + H+ ⇌ dTDP + ADP | cytosol | 2.7.4.12, 2.7.4.13, 2.7.4.9 | ols:Olsu_1446 or fri:FraEuI1c_0317 | -
Atp:Dtdp Phosphotransferase | ATP + dTDP ⇌ TTP + ADP | cytosol | 2.7.4.6 | - | -
5'-nucleotidase (dTMP) | H2O + dTMP → Thymidine + Phosphate | cytosol | 3.1.3.35, 3.1.3.5 | bih:BIP78_1623 or tco:Theco_3574 or olo:ADJ70_11600 | -
Dcmp Aminohydrolase | H2O + H+ + dCMP ⇌ NH3 + dUMP | cytosol | 3.5.4.12 | pcat:Pcatena_02590 | -
Utp:Ammonia Ligase (Adp-Forming) | ATP + NH3 + UTP → ADP + Phosphate + CTP + 2 H+ | cytosol | 6.3.4.2 | pcat:Pcatena_06270 | -
5'-Nucleotidase (Dcmp) | H2O + dCMP → Deoxycytidine + Phosphate | cytosol | 3.1.3.-, 3.1.3.5 | bih:BIP78_1623 or tco:Theco_3574 or olo:ADJ70_11600 | -
Cytidine-5'-Monophosphate Phosphohydrolase | H2O + CMP → Cytidine + Phosphate | cytosol | 3.1.3.5, 3.1.3.91 | bih:BIP78_1623 or tco:Theco_3574 | -
ODCase | H+ + Orotidylic acid → CO2 + UMP | cytosol | 4.1.1.23 | apv:Apar_0810 | -
Cytidine-5'-Monophosphate Phosphoribohydrolase | H2O + CMP ⇌ Cytosine + alpha-D-Ribose 5-phosphate | cytosol | 3.2.2.10 | idt:C5610_04625 | -
Dihydropyrimidinase | Hydrouracil + H2O ⇌ 3-Ureidopropanoate + H+ | cytosol | 3.5.2.2 | pcat:Pcatena_09740 | -
Beta-ureidopropionase | H2O + 2 H+ + 3-Ureidopropanoate → CO2 + NH3 + beta-Alanine | cytosol | 3.5.1.6 | rbn:RBXJA2T_00395 | -
5,6-Dihydrothymine amidohydrolase | Dihydrothymine + H2O ⇌ 3-Ureidoisobutyrate + H+ | cytosol | 3.5.2.2 | pcat:Pcatena_09740 | -
3-Ureidoisobutyrate amidohydrolase | H2O + 2 H+ + 3-Ureidoisobutyrate → L-3-Amino-isobutyrate + CO2 + NH3 | cytosol | 3.5.1.6 | rbn:RBXJA2T_00395 | -

Genes: haxi:HAALTHF_04080n, olo:ADJ70_00365, olo:ADJ70_00370, ctc:CTC_01706, pcat:Pcatena_07380, ols:Olsu_0916, olo:ADJ70_13000, ols:Olsu_0897, roo:G5S37_30000, ols:Olsu_0993, ols:Olsu_0123, mhad:B586_16720, olo:ADJ70_13160, ols:Olsu_1574, pcat:Pcatena_06270, ols:Olsu_1446, fri:FraEuI1c_0317, pcat:Pcatena_07830, apv:Apar_0166, gct:GC56T3_0826, ols:Olsu_0992, cace:CACET_c36640, bih:BIP78_1623, tco:Theco_3574, olo:ADJ70_11600, pcat:Pcatena_09670, apv:Apar_0810, ebi:EbC_11530, olo:ADJ70_13470, ols:Olsu_1422, idt:C5610_04625, dau:Daud_2046, pcat:Pcatena_09740, rbn:RBXJA2T_00395, pcat:Pcatena_02590

Subsystem: Pyrimidine metabolism